9755 (GEMsforTrophicLevels): Beta oxidation of poly-unsaturated fatty acids (mitochondrial)
Organism: Physeter macrocephalus
22 reactions and 11 genes.

1. HMR_1174, EC 2.3.1.16, 1.1.1.211
   3-oxo-10(R)-hydroxy-octadeca-(6E,8E,12Z)-trienoate + CoA => 8(R)-hydroxy-hexadeca-(4E,6E,10Z)-trienoate + acetyl-CoA  (mitochondria)
   Genes: HADHB and ACAA2 and HADHA
   Evidence: PMID 11356170

2. HMR_1175, EC 1.3.3.6
   8(R)-hydroxy-hexadeca-(4E,6E,10Z)-trienoate + O2 => 8(R)-hydroxy-hexadeca-(2E,4E,6E,10Z)-tetraenoate + H2O2  (mitochondria)
   Genes: ACOX1 or ACOX3
   Evidence: PMID 11356170

3. HMR_1176, EC 1.3.1.34
   8(R)-hydroxy-hexadeca-(2E,4E,6E,10Z)-tetraenoate + H+ + NADPH => 8(R)-hydroxy-hexadeca-(2E,6E,10Z)-trienoate + NADP+  (mitochondria)
   Genes: DECR1 or DECR2
   Evidence: PMID 11356170

4. HMR_1177, EC 4.2.1.17
   8(R)-hydroxy-hexadeca-(2E,6E,10Z)-trienoate + H2O => 3(S),8(R)-dihydroxy-(6E,10Z)-hexadecadienoate  (mitochondria)
   Genes: EHHADH and ECHS1 and HADHA
   Evidence: PMID 11356170

5. HMR_1178, EC 1.1.1.35, 1.1.1.211
   3(S),8(R)-dihydroxy-(6E,10Z)-hexadecadienoate + NAD+ => 3-oxo-8(R)-hydroxy-hexadeca-(6E,10Z)-dienoate + H+ + NADH  (mitochondria)
   Genes: HADH and HSD17B10 and HADHA
   Evidence: PMID 11356170

6. HMR_1179, EC 2.3.1.16, 1.1.1.211
   3-oxo-8(R)-hydroxy-hexadeca-(6E,10Z)-dienoate + CoA => 6(R)-hydroxy-tetradeca-(4E,8Z)-dienoate + acetyl-CoA  (mitochondria)
   Genes: HADHB and ACAA2 and HADHA
   Evidence: PMID 11356170

7. HMR_1180, EC 1.3.3.6
   6(R)-hydroxy-tetradeca-(4E,8Z)-dienoate + O2 => 6(R)-hydroxy-tetradeca-(2E,4E,8Z)-trienoate + H2O2  (mitochondria)
   Genes: ACOX1 or ACOX3
   Evidence: PMID 11356170

8. HMR_1181, EC 1.3.1.34
   6(R)-hydroxy-tetradeca-(2E,4E,8Z)-trienoate + H+ + NADPH <=> 6(R)-hydroxy-tetradeca-(2E,8Z)-dienoate + NADP+  (mitochondria)
   Genes: DECR1 or DECR2
   Evidence: PMID 11356170

9. HMR_1182, EC 4.2.1.17
   6(R)-hydroxy-tetradeca-(2E,8Z)-dienoate + H2O => 3(S),6(R)-dihydroxy-tetradec-(8Z)-enoate  (mitochondria)
   Genes: EHHADH and ECHS1 and HADHA
   Evidence: PMID 11356170

10. HMR_1183, EC 1.1.1.35, 1.1.1.211
   3(S),6(R)-dihydroxy-tetradec-(8Z)-enoate + NAD+ => 3-oxo-6(R)-hydroxy-tetradec-8-cis-enoate + H+ + NADH  (mitochondria)
   Genes: HADH and HSD17B10 and HADHA
   Evidence: PMID 11356170

11. HMR_1184, EC 2.3.1.16, 1.1.1.211
   3-oxo-6(R)-hydroxy-tetradec-8-cis-enoate + CoA => 4(R)-hydroxy-dodec-(6Z)-enoate + acetyl-CoA  (mitochondria)
   Genes: HADHB and ACAA2 and HADHA
   Evidence: PMID 11356170

12. HMR_1221, EC 2.3.1.16, 1.1.1.211
   3-oxo-8(S)-hydroxy-hexadeca-(6E,10Z)-dienoate + CoA <=> 6(S)-hydroxy-tetradeca-(4E,8Z)-dienoate + acetyl-CoA  (mitochondria)
   Genes: HADHB and ACAA2 and HADHA
   Evidence: PMID 11356170

13. HMR_1223, EC 1.3.3.6
   6(S)-hydroxy-tetradeca-(4E,8Z)-dienoate + O2 => 6(S)-hydroxy-tetradeca-(2E,4E,8Z)-trienoate + H2O2  (mitochondria)
   Genes: ACOX1 or ACOX3
   Evidence: PMID 11356170

14. HMR_1222, EC 1.3.1.34
   6(S)-hydroxy-tetradeca-(2E,4E,8Z)-trienoate + H+ + NADPH <=> 6(S)-hydroxy-tetradeca-(2E,8Z)-dienoate + NADP+  (mitochondria)
   Genes: DECR1 or DECR2
   Evidence: PMID 11356170

15. HMR_1224, EC 4.2.1.17
   6(S)-hydroxy-tetradeca-(2E,8Z)-dienoate + H2O => 3(S),6(S)-dihydroxy-tetradec-(8Z)-enoate  (mitochondria)
   Genes: EHHADH and ECHS1 and HADHA
   Evidence: PMID 11356170

16. HMR_1225, EC 1.1.1.35, 1.1.1.211
   3(S),6(S)-dihydroxy-tetradec-(8Z)-enoate + NAD+ => 3-oxo-6(S)-hydroxy-tetradec-(8Z)-enoate + H+ + NADH  (mitochondria)
   Genes: HADH and HSD17B10 and HADHA
   Evidence: PMID 11356170

17. HMR_1226, EC 2.3.1.16, 1.1.1.211
   3-oxo-6(S)-hydroxy-tetradec-(8Z)-enoate + CoA => 4(S)-hydroxy-dodec-(6Z)-enoate + acetyl-CoA  (mitochondria)
   Genes: HADHB and ACAA2 and HADHA
   Evidence: PMID 11356170

18. HMR_1216, EC 2.3.1.16, 1.1.1.211
   3-oxo-10(S)-hydroxy-octadeca-(6E,8E,12Z)-trienoate + CoA => 8(S)-hydroxy-hexadeca-(4E,6E,10Z)-trienoate + acetyl-CoA  (mitochondria)
   Genes: HADHB and ACAA2 and HADHA
   Evidence: PMID 11356170

19. HMR_1217, EC 1.3.3.6
   8(S)-hydroxy-hexadeca-(4E,6E,10Z)-trienoate + O2 => 8(S)-hydroxy-hexadeca-(2E,4E,6E,10Z)-tetraenoate + H2O2  (mitochondria)
   Genes: ACOX1 or ACOX3
   Evidence: PMID 11356170

20. HMR_1218, EC 1.3.1.34
   8(S)-hydroxy-hexadeca-(2E,4E,6E,10Z)-tetraenoate + H+ + NADPH => 8(S)-hydroxy-hexadeca-(2E,6E,10Z)-trienoate + NADP+  (mitochondria)
   Genes: DECR1 or DECR2
   Evidence: PMID 11356170

21. HMR_1219, EC 4.2.1.17
   3(S),8(S)-dihydroxy-(6E,10Z)-hexadecadienoate <=> 8(S)-hydroxy-hexadeca-(2E,6E,10Z)-trienoate + H2O  (mitochondria)
   Genes: EHHADH and ECHS1 and HADHA
   Evidence: PMID 11356170

22. HMR_1220, EC 1.1.1.35, 1.1.1.211
   3(S),8(S)-dihydroxy-(6E,10Z)-hexadecadienoate + NAD+ <=> 3-oxo-8(S)-hydroxy-hexadeca-(6E,10Z)-dienoate + H+ + NADH  (mitochondria)
   Genes: HADH and HSD17B10 and HADHA
   Evidence: PMID 11356170

Genes: HADHB, ACAA2, HADHA, ACOX1, ACOX3, DECR1, DECR2, EHHADH, ECHS1, HADH, HSD17B10